AGORA2 Paeniclostridium sordellii W2948: Cell wall biosynthesis
Organism: Paeniclostridium sordellii W2948
36 reactions and 21 genes.
Reactions are grouped by the subsystem they have in other AGORA2 strains.

1. CDP-glycerol polyglycerophosphate glycerophosphotransferase (CDPGLYCGPT)
   N-Acetyl-beta-D-mannosaminyl-1,4-N-acetyl-D- glucosaminyldiphosphoundecaprenol + 45 CDPglycerol <=> 45 CMP + 45 proton + Prenol-45n teichoic acid  (cytoplasm)

2. D-alanine-polyphosphoribitol ligase (ALAPGPL)
   45 D-alanine + 45 ATP + Prenol-45n teichoic acid => 45 AMP + 45 Water + 45 Diphosphate + Prenol-45n teichoic acid-alanine substituted  (cytoplasm)
   Genes: Paeniclostridium_sordellii_W2948__.RAST.CDS.2419 and Paeniclostridium_sordellii_W2948__.RAST.CDS.2421 and Paeniclostridium_sordellii_W2948__.RAST.CDS.2418 and Paeniclostridium_sordellii_W2948__.RAST.CDS.2417

3. Teichoic acid D-alanine substituted export (TECAAE)
   Peptidoglycan polymer (n-1 subunits) + Prenol-45n teichoic acid-alanine substituted <=> glycerol teichoic acid (n=45), linked, D-ala substituted + Undecaprenyl phosphate  (cytoplasm)

4. UDP-N-acetylglucosamine:undecaprenylphosphate N-acetylglucosamine -1-phosphate transferase (ACGAMT), EC 2.7.8.33
   UDP-N-acetyl-alpha-D-glucosamine(2-) + Undecaprenyl phosphate => UMP + Undecaprenyl diphospho N-acetyl-glucosamine  (cytoplasm)

5. Minor teichoic acid synthesis (n=30) (TECA4S)
   Water + 30 UDP-N-acetyl-D-galactosamine(2-) + 30 UDPglucose <=> minor teichoic acid (acetylgalactosamine glucose phosphate, n=30) + 30 UDP + 30 UMP  (cytoplasm)

6. phospho-N-acetylmuramoyl-pentapeptide-transferase (gamma-glutamate) (PAPPT2), EC 2.7.8.13
   UDP-N-acetylmuramoyl-L-alanyl-gamma-D-glutamyl-L-lysyl-D-alanyl-D-alanine + Undecaprenyl phosphate => Undecaprenyl-diphospho-N-acetylmuramoyl-L-alanyl-gamma-D-glutamyl-L-lysyl-D-alanyl-D-alanine + UMP  (cytoplasm)
   Genes: Paeniclostridium_sordellii_W2948__.RAST.CDS.2324

7. UDP-N-acetylglucosamine-N-acetylmuramyl-(pentapeptide)pyrophosphoryl-undecaprenol N-acetylglucosamine transferase (UAGPT2), EC 2.4.1.227
   Undecaprenyl-diphospho-N-acetylmuramoyl-L-alanyl-gamma-D-glutamyl-L-lysyl-D-alanyl-D-alanine + UDP-N-acetyl-alpha-D-glucosamine(2-) => proton + Undecaprenyl-diphospho-N-acetylmuramoyl-(N-acetylglucosamine)-L-alanyl-gamma-D-glutamyl-L-lysyl-D-alanyl-D-alanine + UDP  (cytoplasm)
   Genes: Paeniclostridium_sordellii_W2948__.RAST.CDS.2321

8. phospho-N-acetylmuramoyl-pentapeptide-transferase (meso-2,6-diaminopimelate) (PAPPT3), EC 2.7.8.13
   Undecaprenyl phosphate + UDP-N-acetylmuramoyl-L-alanyl-D-glutamyl-meso-2,6-diaminopimeloyl-D-alanyl-D-alanine => Undecaprenyl-diphospho-N-acetylmuramoyl-L-alanyl-D-glutamyl-meso-2,6-diaminopimeloyl-D-alanyl-D-alanine + UMP  (cytoplasm)
   Genes: Paeniclostridium_sordellii_W2948__.RAST.CDS.2324

9. UDP-N-acetylglucosamine-N-acetylmuramyl-(pentapeptide)pyrophosphoryl-undecaprenol N-acetylglucosamine transferase (UAGPT3), EC 2.4.1.227
   UDP-N-acetyl-alpha-D-glucosamine(2-) + Undecaprenyl-diphospho-N-acetylmuramoyl-L-alanyl-D-glutamyl-meso-2,6-diaminopimeloyl-D-alanyl-D-alanine => proton + Undecaprenyl-diphospho-N-acetylmuramoyl-(N-acetylglucosamine)-L-ala-D-glu-meso-2,6-diaminopimeloyl-D-ala-D-ala + UDP  (cytoplasm)
   Genes: Paeniclostridium_sordellii_W2948__.RAST.CDS.2321

10. Peptidoglycan subunit synthesis (PEPGLY)
   Peptidoglycan polymer (n-1 subunits) + proton + Undecaprenyl-diphospho-N-acetylmuramoyl-(N-acetylglucosamine)-L-ala-D-glu-meso-2,6-diaminopimeloyl-D-ala-D-ala => Peptidoglycan polymer (n subunits) + Carbon dioxide + Undecaprenyl diphosphate  (cytoplasm)
   Genes: Paeniclostridium_sordellii_W2948__.RAST.CDS.2930 or Paeniclostridium_sordellii_W2948__.RAST.CDS.2467 or Paeniclostridium_sordellii_W2948__.RAST.CDS.1355

11. undecaprenyl-diphosphatase (UDCPDP), EC 3.6.1.27
   Water + Undecaprenyl diphosphate => proton + hydrogenphosphate + Undecaprenyl phosphate  (cytoplasm)
   Genes: Paeniclostridium_sordellii_W2948__.RAST.CDS.2014

12. Teichoic acid glucose substituted export (TECAGE)
   Peptidoglycan polymer (n-1 subunits) + Prenol-45n teichoic acid-glucose substituted <=> glycerol teichoic acid (n=45), linked, glucose substituted + Undecaprenyl phosphate  (cytoplasm)

13. Teichoic acid unsubstituted export (TECAUE)
   Peptidoglycan polymer (n-1 subunits) + Prenol-45n teichoic acid <=> glycerol teichoic acid (n=45), linked, unsubstituted + Undecaprenyl phosphate  (cytoplasm)

14. Polyglycerol-phosphate alpha-glucosyltransferase (PGPGT)
   Prenol-45n teichoic acid + 45 UDPglucose <=> 45 proton + Prenol-45n teichoic acid-glucose substituted + 45 UDP  (cytoplasm)

15. glucosamine-1-phosphate N-acetyltransferase (G1PACT), EC 2.3.1.157
   Acetyl-CoA + D-Glucosamine 1-phosphate => N-Acetyl-D-glucosamine 1-phosphate + Coenzyme A + proton  (cytoplasm)
   Genes: Paeniclostridium_sordellii_W2948__.RAST.CDS.3325 and Paeniclostridium_sordellii_W2948__.RAST.CDS.3325

16. 3-hydroxybutyryl-CoA dehydrogenase (HBCD), EC 1.1.1.157
   3-hydroxyadipyl-CoA + Nicotinamide adenine dinucleotide => 2 proton + Nicotinamide adenine dinucleotide - reduced + 3-Oxoadipyl-CoA  (cytoplasm)

17. Hexadecanoyl(palmitoyl)-glycerol-3-phosphate O-acyltransferase (HDG3PACT)
   Glycerol 3-phosphate + fa6coa,Iso-C16:0 CoA Isohexadecanoyl-CoA <=> 1-hexadecanoyl-sn-glycerol 3-phosphate + Coenzyme A  (cytoplasm)
   Genes: Paeniclostridium_sordellii_W2948__.RAST.CDS.2300 and Paeniclostridium_sordellii_W2948__.RAST.CDS.2247

18. phosphoglucosamine mutase (PGAMT), EC 5.4.2.10
   D-Glucosamine 1-phosphate <=> D-Glucosamine 6-phosphate  (cytoplasm)
   Genes: Paeniclostridium_sordellii_W2948__.RAST.CDS.3158

19. Stearoyl-glycerol-3-phosphate O-acyltransferase (SGAT)
   Glycerol 3-phosphate + Stearoyl-CoA (n-C18:0CoA) => 1-octadecanoyl-sn-glycerol 3-phosphate + Coenzyme A  (cytoplasm)
   Genes: Paeniclostridium_sordellii_W2948__.RAST.CDS.2300 and Paeniclostridium_sordellii_W2948__.RAST.CDS.2247

20. Tetradecanoyl-CoA(myristoyl)-glycerol-3-phosphate O-acyltransferase (TDG3PACT)
   Glycerol 3-phosphate + Tetradecanoyl-CoA (n-C14:0CoA) <=> 1-tetradecanoyl-sn-glycerol 3-phosphate + Coenzyme A  (cytoplasm)
   Genes: Paeniclostridium_sordellii_W2948__.RAST.CDS.2300 and Paeniclostridium_sordellii_W2948__.RAST.CDS.2247

21. Myristoyl-lipoteichoic acid synthesis n=24 unlinked D-alanine substituted (TECA3S140)
   24 D-alanine + 24 ATP + Myristoyllipoteichoic acid (n=24), linked, unsubstituted => 24 AMP + 24 Water + Myristoyllipoteichoic acid (n=24), linked, D-alanine substituted + 24 Diphosphate  (cytoplasm)
   Genes: Paeniclostridium_sordellii_W2948__.RAST.CDS.2421

22. Palmitoyl-lipoteichoic acid synthesis n=24 unlinked D-alanine substituted (TECA3S160)
   24 D-alanine + 24 ATP + Palmitoyllipoteichoic acid (n=24), linked, unsubstituted => 24 AMP + 24 Water + Palmitoyllipoteichoic acid (n=24), linked, D-alanine substituted + 24 Diphosphate  (cytoplasm)
   Genes: Paeniclostridium_sordellii_W2948__.RAST.CDS.2421

23. Stearoyl-lipoteichoic acid synthesis n=24 unlinked D-alanine substituted (TECA3S180)
   24 D-alanine + 24 ATP + Stearoyllipoteichoic acid (n=24), linked, unsubstituted => 24 AMP + 24 Water + 24 Diphosphate + Stearoyllipoteichoic acid (n=24), linked, D-alanine substituted  (cytoplasm)
   Genes: Paeniclostridium_sordellii_W2948__.RAST.CDS.2421

24. Anteisopentadecanoyl-lipoteichoic acid synthesis n=24 unlinked D-alanine substituted (TECA3SAI15)
   Anteisopentadecanoyllipoteichoic acid (n=24), linked, unsubstituted + 24 D-alanine + 24 ATP => Anteisopentadecanoyllipoteichoic acid (n=24), linked, D-alanine substituted + 24 AMP + 24 Water + 24 Diphosphate  (cytoplasm)
   Genes: Paeniclostridium_sordellii_W2948__.RAST.CDS.2421

25. Anteisoheptadecanoyl-lipoteichoic acid synthesis n=24 unlinked D-alanine substituted (TECA3SAI17)
   Anteisoheptadecanoyllipoteichoic acid (n=24), linked, unsubstituted + 24 D-alanine + 24 ATP => Anteisoheptadecanoyllipoteichoic acid (n=24), linked, D-alanine substituted + 24 AMP + 24 Water + 24 Diphosphate  (cytoplasm)
   Genes: Paeniclostridium_sordellii_W2948__.RAST.CDS.2421

26. Isotetradecanoyl-lipoteichoic acid synthesis n=24 unlinked D-alanine substituted (TECA3SI14)
   24 D-alanine + 24 ATP + Isotetradecanoyllipoteichoic acid (n=24), linked, unsubstituted => 24 AMP + 24 Water + Isotetradecanoyllipoteichoic acid (n=24), linked, D-alanine substituted + 24 Diphosphate  (cytoplasm)
   Genes: Paeniclostridium_sordellii_W2948__.RAST.CDS.2421

27. Isopentadecanoyl-lipoteichoic acid synthesis n=24 unlinked D-alanine substituted (TECA3SI15)
   24 D-alanine + 24 ATP + Isopentadecanoyllipoteichoic acid (n=24), linked, unsubstituted => 24 AMP + 24 Water + Isopentadecanoyllipoteichoic acid (n=24), linked, D-alanine substituted + 24 Diphosphate  (cytoplasm)
   Genes: Paeniclostridium_sordellii_W2948__.RAST.CDS.2421

28. Isohexadecanoyl-lipoteichoic acid synthesis n=24 unlinked D-alanine substituted (TECA3SI16)
   24 D-alanine + 24 ATP + Isohexadecanoyllipoteichoic acid (n=24), linked, unsubstituted => 24 AMP + 24 Water + Isohexadecanoyllipoteichoic acid (n=24), linked, D-alanine substituted + 24 Diphosphate  (cytoplasm)
   Genes: Paeniclostridium_sordellii_W2948__.RAST.CDS.2421

29. Isoheptadecanoyl-lipoteichoic acid synthesis n=24 unlinked D-alanine substituted (TECA3SI17)
   24 D-alanine + 24 ATP + Isoheptadecanoyllipoteichoic acid (n=24), linked, unsubstituted => 24 AMP + 24 Water + Isoheptadecanoyllipoteichoic acid (n=24), linked, D-alanine substituted + 24 Diphosphate  (cytoplasm)
   Genes: Paeniclostridium_sordellii_W2948__.RAST.CDS.2421

30. UDP-N-acetylenolpyruvoylglucosamine reductase (UAPGR), EC 1.1.1.158
   proton + Nicotinamide adenine dinucleotide phosphate - reduced + UDP-N-acetyl-3-O-(1-carboxyvinyl)-D-glucosamine => Nicotinamide adenine dinucleotide phosphate + UDP-N-acetylmuramate  (cytoplasm)
   Genes: Paeniclostridium_sordellii_W2948__.RAST.CDS.2699

31. UDP-N-acetylmuramoyl-L-alanine synthetase (UAMAS), EC 6.3.2.8
   L-alanine + ATP + UDP-N-acetylmuramate => ADP + proton + hydrogenphosphate + UDP-N-acetylmuramoyl-L-alanine  (cytoplasm)
   Genes: Paeniclostridium_sordellii_W2948__.RAST.CDS.3322

32. UDP-N-acetylmuramoyl-L-alanyl-D-glutamate synthetase (UAMAGS), EC 6.3.2.9
   ATP + D-Glutamate + UDP-N-acetylmuramoyl-L-alanine => ADP + proton + hydrogenphosphate + UDP-N-acetylmuramoyl-L-alanyl-D-glutamate  (cytoplasm)
   Genes: Paeniclostridium_sordellii_W2948__.RAST.CDS.2323

33. UDP-N-acetylmuramoyl-L-alanyl-D-glutamyl-meso-2,6-diaminopimelate synthetase (UAAGDS), EC 6.3.2.13
   meso-2,6-Diaminoheptanedioate + ATP + UDP-N-acetylmuramoyl-L-alanyl-D-glutamate => ADP + proton + hydrogenphosphate + UDP-N-acetylmuramoyl-L-alanyl-D-gamma-glutamyl-meso-2,6-diaminopimelate  (cytoplasm)
   Genes: Paeniclostridium_sordellii_W2948__.RAST.CDS.2335

34. UDP-N-acetylmuramoyl-L-alanyl-D-glutamyl-meso-2,6-diaminopimeloyl-D-alanyl-D-alanine synthetase (UGMDDS), EC 6.3.2.15
   D-Alanyl-D-alanine + ATP + UDP-N-acetylmuramoyl-L-alanyl-D-gamma-glutamyl-meso-2,6-diaminopimelate => ADP + proton + hydrogenphosphate + UDP-N-acetylmuramoyl-L-alanyl-D-glutamyl-meso-2,6-diaminopimeloyl-D-alanyl-D-alanine  (cytoplasm)

35. Undecaprenyl diphosphate synthase (UDCPDPS), EC 2.5.1.31
   Farnesyl diphosphate + 8 Isopentenyl diphosphate => 8 Diphosphate + Undecaprenyl diphosphate  (cytoplasm)
   Genes: Paeniclostridium_sordellii_W2948__.RAST.CDS.2368 or Paeniclostridium_sordellii_W2948__.RAST.CDS.915

36. URFGTT, EC 2.1.1.-
   2-Octaprenyl-6-methoxy-1,4-benzoquinone + S-Adenosyl-L-methionine => 2-Octaprenyl-3-methyl-6-methoxy-1,4-benzoquinone + S-Adenosyl-L-homocysteine + proton  (cytoplasm)
   Genes: Paeniclostridium_sordellii_W2948__.RAST.CDS.2527

Genes: Paeniclostridium_sordellii_W2948__.RAST.CDS.2419, Paeniclostridium_sordellii_W2948__.RAST.CDS.2421, Paeniclostridium_sordellii_W2948__.RAST.CDS.2418, Paeniclostridium_sordellii_W2948__.RAST.CDS.2417, Paeniclostridium_sordellii_W2948__.RAST.CDS.3325, Paeniclostridium_sordellii_W2948__.RAST.CDS.2300, Paeniclostridium_sordellii_W2948__.RAST.CDS.2247, Paeniclostridium_sordellii_W2948__.RAST.CDS.2324, Paeniclostridium_sordellii_W2948__.RAST.CDS.2930, Paeniclostridium_sordellii_W2948__.RAST.CDS.2467, Paeniclostridium_sordellii_W2948__.RAST.CDS.1355, Paeniclostridium_sordellii_W2948__.RAST.CDS.3158, Paeniclostridium_sordellii_W2948__.RAST.CDS.2335, Paeniclostridium_sordellii_W2948__.RAST.CDS.2321, Paeniclostridium_sordellii_W2948__.RAST.CDS.2323, Paeniclostridium_sordellii_W2948__.RAST.CDS.3322, Paeniclostridium_sordellii_W2948__.RAST.CDS.2699, Paeniclostridium_sordellii_W2948__.RAST.CDS.2014, Paeniclostridium_sordellii_W2948__.RAST.CDS.2368, Paeniclostridium_sordellii_W2948__.RAST.CDS.915, Paeniclostridium_sordellii_W2948__.RAST.CDS.2527